9755 (GEMsforTrophicLevels): Drug metabolism (part 1 of 4)
Organism: Physeter macrocephalus
548 reactions and 39 genes.

1. uptake of 1-OH-midazolam-glucuronide into hepatocytes (1HMDZGLUChc)
   1'-OH-midazolam-glucuronide [extracellular] <=> 1'-OH-midazolam-glucuronide [cytosol]
   Evidence: PMID 17498391

2. 1HMDGLUCitr
   1'-OH-midazolam-glucuronide [endoplasmic reticulum] <=> 1'-OH-midazolam-glucuronide [cytosol]

3. beta oxidation of 3-S-hydroxy-pravastatin-CoA to tatranor-CoA derivative in hepatocytes, mitochondria (3HPVSTETCOAhcm), EC 1.3.99.-, 4.2.1.17, 1.1.1.211, 2.3.1.16
   2 CoA + 2 FAD + 2 H2O + 2 NAD+ + 3'-S-hydroxy-pravastatin-CoA => 2 acetyl-CoA + 2 FADH2 + 2 H+ + 2 NADH + O2 + 3'-S-hydroxy-pravastatin-tetranor-CoA  (mitochondria)
   Genes: HADHB or ACADVL or HADHA
   Evidence: PMID 1680649

4. 3HPVSTETCOAitm
   3'-S-hydroxy-pravastatin-tetranor-CoA [mitochondria] <=> 3'-S-hydroxy-pravastatin-tetranor-CoA [cytosol]

5. 3HPVSTETCOAitx
   3'-S-hydroxy-pravastatin-tetranor-CoA [peroxisome] <=> 3'-S-hydroxy-pravastatin-tetranor-CoA [cytosol]

6. 3HPVSTEThc
   H2O + 3'-S-hydroxy-pravastatin-tetranor-CoA => CoA + H+ + 3'-S-hydroxy-pravastatin-tetranor  (cytosol)

7. efflux of 3-S-hydroxy-pravastatin-tetranor into bile (3HPVSTETteb)
   ATP [cytosol] + H2O [cytosol] + 3'-S-hydroxy-pravastatin-tetranor [cytosol] => ADP [cytosol] + H+ [cytosol] + Pi [cytosol] + 3'-S-hydroxy-pravastatin-tetranor [extracellular]
   Genes: ABCG2 or ABCB11 or ABCC2
   Evidence: PMID 16714062, 17177112

8. exit of 3-S-hydroxy-pravastatin-tetranor into hepatic vein (3HPVSTETtev)
   3'-S-hydroxy-pravastatin-tetranor [cytosol] <=> 3'-S-hydroxy-pravastatin-tetranor [extracellular]
   Evidence: PMID 1680649, 11192473, 9804052, 16714062, 18563955

9. formation of 3-methoxy-acetaminophen in hepatocytes (3MEACMPhc)
   SAM + 3-hydroxy-acetaminophen => H+ + SAH + 3-methoxy-acetaminophen  (cytosol)
   Evidence: PMID 6705983, 3936286, 12418493

10. sulphation of 3-methoxy-acetaminophen in hepatocytes (S3MEACMPhc)
   PAPS + SAH + 3-methoxy-acetaminophen => PAP + SAM + sulphate-conjugate-3-methoxy-acetaminophen  (cytosol)
   Evidence: PMID 1026559, 11215692

11. PAPitr
   PAP [endoplasmic reticulum] <=> PAP [cytosol]

12. efflux of sulphate-conjugate-3-methoxy-acetaminophen into hepatic vein (S3MEACMPtev)
   ATP [cytosol] + H2O [cytosol] + sulphate-conjugate-3-methoxy-acetaminophen [cytosol] => ADP [cytosol] + H+ [cytosol] + Pi [cytosol] + sulphate-conjugate-3-methoxy-acetaminophen [extracellular]
   Evidence: PMID 1026559, 11215692

13. 3MEACMPitr
   3-methoxy-acetaminophen [cytosol] <=> 3-methoxy-acetaminophen [endoplasmic reticulum]

14. glucuronidation of 3-methoxy-acetaminophen in hepatocytes (GLC3MEACPhr), EC 2.4.1.17
   SAH + UDP-glucuronate + 3-methoxy-acetaminophen => SAM + UDP + glucuronide-conjugate of 3-methoxy-acetaminophen  (endoplasmic reticulum)
   Genes: UGT1A1
   Evidence: PMID 1026559, 11215692

15. GLC3MEACPitr
   glucuronide-conjugate of 3-methoxy-acetaminophen [cytosol] <=> glucuronide-conjugate of 3-methoxy-acetaminophen [endoplasmic reticulum]

16. efflux of 3-OH-acetaminophen into hepatic vein (3OHACMPtev)
   ATP [cytosol] + H2O [cytosol] + 3-hydroxy-acetaminophen [cytosol] => ADP [cytosol] + H+ [cytosol] + Pi [cytosol] + 3-hydroxy-acetaminophen [extracellular]
   Evidence: PMID 1026559, 11215692

17. oxidation of 3-alpha-iso-pravastatin to 5,6-epoxy-3-alpha-iso-pravastatin in hepatocytes (56EPPVShc), EC 1.14.13.-
   H+ + NADPH + O2 + 3-alpha-iso-pravastatin => H2O + NADP+ + 5,6-epoxy-3-alpha-iso-pravastatin  (endoplasmic reticulum)
   Genes: ENSPCTG00005016621
   Evidence: PMID 9929499, 1680649, 9804052, 11192474

18. 56EPPVSitr
   5,6-epoxy-3-alpha-iso-pravastatin [endoplasmic reticulum] <=> 5,6-epoxy-3-alpha-iso-pravastatin [cytosol]

19. efflux of 5,6-epoxy-3-alpha-iso-pravastatin into bile (56EPPVSteb)
   ATP [cytosol] + H2O [cytosol] + 5,6-epoxy-3-alpha-iso-pravastatin [cytosol] => ADP [cytosol] + H+ [cytosol] + Pi [cytosol] + 5,6-epoxy-3-alpha-iso-pravastatin [extracellular]
   Genes: ABCG2 or ABCB11 or ABCC2
   Evidence: PMID 16714062, 17177112

20. exit of 5,6-epoxy-3-alpha-iso-pravastatin into hepatic vein (56EPPVStev)
   5,6-epoxy-3-alpha-iso-pravastatin [cytosol] <=> 5,6-epoxy-3-alpha-iso-pravastatin [extracellular]
   Evidence: PMID 1680649, 11192473, 9804052, 16714062, 18563955

21. exit of 5-hydroxy-fluvastatin-glucuronide into hepatic vein for excretion in urine (5OHFVSGLUtev)
   5-hydroxy-fluvastatin-glucuronide [cytosol] <=> 5-hydroxy-fluvastatin-glucuronide [extracellular]
   Evidence: PMID 8104114, 11368292

22. conversion of 6-beta-carboxy simvastatin lactone to acid form (6CSMVACIDhep), EC 3.1.1.2
   H2O + 6'-beta-carboxy-simvastatin-lactone form => H+ + 6'-beta-carboxy-simvastatin-acid form  (cytosol)
   Genes: PON3
   Evidence: PMID 1976071, 9321523

23. efflux of 6-beta-carboxy-simvastatin-acid form into bile (6CSMVACIDteb)
   ATP [cytosol] + H2O [cytosol] + 6'-beta-carboxy-simvastatin-acid form [cytosol] => ADP [cytosol] + H+ [cytosol] + Pi [cytosol] + 6'-beta-carboxy-simvastatin-acid form [extracellular]
   Evidence: PMID 19482594, 16321621, 15497697

24. uptake of 6-beta-hydroxy-lovastatin by hepatocytes (6HLVSTthep)
   6'-beta-hydroxy-lovastatin lactone form [extracellular] <=> 6'-beta-hydroxy-lovastatin lactone form [cytosol]
   Evidence: PMID 16714062, 19785645

25. conversion of lactone form of 6-beta-hydroxy-lovastatin to acid form (6HLVSTAChep), EC 3.1.1.2
   H2O + 6'-beta-hydroxy-lovastatin lactone form => H+ + 6'-beta-hydroxy-lovastatin-acid form  (cytosol)
   Genes: PON3
   Evidence: PMID 7905377

26. acid catalyzed rearrangement of 6-beta-hydroxy-lovastatin-acid form (ISOLVSTAChep)
   6'-beta-hydroxy-lovastatin-acid form => 3'-hydroxy-iso-delta-4',5'-hydroxy acid form of lovastatin  (cytosol)
   Evidence: PMID 7905377

27. release of 3-hydroxy-iso-delta-4,5-hydroxy acid form of lovastatin into bile (ISOLVSTtbc)
   ATP [cytosol] + H2O [cytosol] + 3'-hydroxy-iso-delta-4',5'-hydroxy acid form of lovastatin [cytosol] => ADP [cytosol] + H+ [cytosol] + Pi [cytosol] + 3'-hydroxy-iso-delta-4',5'-hydroxy acid form of lovastatin [extracellular]
   Genes: ABCB1

28. 6HLVSTACIDitr
   6'-beta-hydroxy-lovastatin-acid form [endoplasmic reticulum] <=> 6'-beta-hydroxy-lovastatin-acid form [cytosol]

29. 6HLVSTitr
   6'-beta-hydroxy-lovastatin lactone form [endoplasmic reticulum] <=> 6'-beta-hydroxy-lovastatin lactone form [cytosol]

30. conversion of 6-beta-hydroxy-methyl simvastatin lactone to acid form (6HMSMVACIDhep), EC 3.1.1.2
   H2O + 6'-beta-hydroxy-methyl-simvastatin-lactone form => H+ + 6'-beta-hydroxy-methyl-simvastatin-acid form  (cytosol)
   Genes: PON3
   Evidence: PMID 1976071, 9321523

31. efflux of 6-beta-hydroxy-methyl-simvastatin-acid into bile (6HMSMVACIDteb)
   ATP [cytosol] + H2O [cytosol] + 6'-beta-hydroxy-methyl-simvastatin-acid form [cytosol] => ADP [cytosol] + H+ [cytosol] + Pi [cytosol] + 6'-beta-hydroxy-methyl-simvastatin-acid form [extracellular]
   Evidence: PMID 19482594, 16321621, 15497697

32. uptake of 6-exomethylene-lovastatin by hepatocytes (6MELVSTthep)
   6'-exomethylene-lovastatin lactone form [extracellular] <=> 6'-exomethylene-lovastatin lactone form [cytosol]
   Evidence: PMID 16714062, 19785645

33. conversion of lactone form of 6-exomethylene-lovastatin to acid form (6MELACAChep), EC 3.1.1.2
   H2O + 6'-exomethylene-lovastatin lactone form => H+ + 6'-exomethylene-lovastatin-acid form  (cytosol)
   Genes: PON3
   Evidence: PMID 9929499, 15772423, 1929403

34. release of 6-exomethylene-lovastatin-acid form into bile (6MELVACtbc)
   ATP [cytosol] + H2O [cytosol] + 6'-exomethylene-lovastatin-acid form [cytosol] => ADP [cytosol] + H+ [cytosol] + Pi [cytosol] + 6'-exomethylene-lovastatin-acid form [extracellular]
   Genes: ABCB1

35. 6MELVACIDitr
   6'-exomethylene-lovastatin-acid form [endoplasmic reticulum] <=> 6'-exomethylene-lovastatin-acid form [cytosol]

36. 6MELVSTitr
   6'-exomethylene-lovastatin lactone form [endoplasmic reticulum] <=> 6'-exomethylene-lovastatin lactone form [cytosol]

37. exit of 6-hydroxy-fluvastatin-glucuronide into hepatic vein for excretion in urine (6OHFVSGLUtev)
   6-hydroxy-fluvastatin-glucuronide [cytosol] <=> 6-hydroxy-fluvastatin-glucuronide [extracellular]
   Evidence: PMID 8104114, 11368292

38. efflux of 6-hydroxy-fluvastatin into bile for excretion into faeces (6OHFVSteb)
   ATP [cytosol] + H2O [cytosol] + 6-hydroxy-fluvastatin [cytosol] => ADP [cytosol] + H+ [cytosol] + Pi [cytosol] + 6-hydroxy-fluvastatin [extracellular]
   Evidence: PMID 16046661, 16026004, 11368292

39. glucuronidation of 7-beta-OH-gliclazide-glucuronide in hepatocytes (7BHGLZGLChr)
   UDP-glucuronate + 7-beta-OH-gliclazide => H+ + UDP + 7-beta-OH-gliclazide-glucuronide  (endoplasmic reticulum)
   Evidence: PMID 3984386

40. 7BHGLZGLCitr
   7-beta-OH-gliclazide-glucuronide [endoplasmic reticulum] <=> 7-beta-OH-gliclazide-glucuronide [cytosol]

41. excretion of 7-beta-OH-gliclazide-glucuronide into bile (7BHGLZGLCABCt)
   ATP [cytosol] + H2O [cytosol] + 7-beta-OH-gliclazide-glucuronide [cytosol] => ADP [cytosol] + H+ [cytosol] + Pi [cytosol] + 7-beta-OH-gliclazide-glucuronide [extracellular]
   Evidence: PMID 1794262

42. excretion of 7-beta-OH-gliclazide-glucuronide into hepatic vein (7BHGLZGLCtev)
   7-beta-OH-gliclazide-glucuronide [cytosol] <=> 7-beta-OH-gliclazide-glucuronide [extracellular]
   Evidence: PMID 8825191

43. oxidation of 3-alpha-iso-pravastatin to 7-hydroxy-3-alpha-iso-pravastatin in hepatocytes (7HPVShc), EC 1.14.13.-
   H+ + NADPH + O2 + 3-alpha-iso-pravastatin => H2O + NADP+ + 7-hydroxy-3-alpha-iso-pravastatin  (endoplasmic reticulum)
   Genes: ENSPCTG00005016621
   Evidence: PMID 9929499, 1680649, 9804052, 11192474

44. 7HPVSitr
   7-hydroxy-3-alpha-iso-pravastatin [endoplasmic reticulum] <=> 7-hydroxy-3-alpha-iso-pravastatin [cytosol]

45. efflux of 7-hydroxy-3-alpha-iso-pravastatin into bile (7HPVSteb)
   ATP [cytosol] + H2O [cytosol] + 7-hydroxy-3-alpha-iso-pravastatin [cytosol] => ADP [cytosol] + H+ [cytosol] + Pi [cytosol] + 7-hydroxy-3-alpha-iso-pravastatin [extracellular]
   Genes: ABCG2 or ABCB11 or ABCC2
   Evidence: PMID 16714062, 17177112

46. exit of 7-hydroxy-3-alpha-iso-pravastatin into hepatic vein (7HPVStev)
   7-hydroxy-3-alpha-iso-pravastatin [cytosol] <=> 7-hydroxy-3-alpha-iso-pravastatin [extracellular]
   Evidence: PMID 1680649, 11192473, 9804052, 16714062, 18563955

47. uptake of allopurinol by the enterocytes (ALLOP2tu)
   H+ [extracellular] + allopurinol [extracellular] => H+ [cytosol] + allopurinol [cytosol]
   Genes: SLC28A3
   Evidence: PMID 17655371

48. oxidation of allopurinol to oxypurinol in hepatocytes (ALLOPOXDhep), EC 1.17.3.2, 1.2.3.1
   H2O + O2 + allopurinol => H2O2 + oxypurinol  (cytosol)
   Genes: LOC102992680 or ENSPCTG00005009600
   Evidence: PMID 17655371

49. conjugation of oxypurinol to oxypurinol-1-riboside (OXYP1CONJ)
   oxypurinol + udp-ribose => H+ + UDP + oxypurinol-1-riboside  (cytosol)
   Evidence: PMID 17655371

50. release of oxypurinol-1-riboside into hepatic vein (OXYPR1tehv)
   oxypurinol-1-riboside [cytosol] <=> oxypurinol-1-riboside [extracellular]
   Evidence: PMID 17655371

51. conjugation of oxypurinol to oxypurinol-7-riboside (OXYP2CONJ)
   oxypurinol + udp-ribose => H+ + UDP + oxypurinol-7-riboside  (cytosol)
   Evidence: PMID 17655371

52. release of oxypurinol-7-riboside into hepatic vein (OXYPR7tehv)
   oxypurinol-7-riboside [cytosol] <=> oxypurinol-7-riboside [extracellular]
   Evidence: PMID 17655371

53. uptake of oxypurinol by hepatocytes (OXYPthc)
   oxypurinol [extracellular] <=> oxypurinol [cytosol]
   Genes: SLC22A7
   Evidence: PMID 17655371

54. release of oxypurinol into portal blood (OXYPtepv)
   H+ [cytosol] + oxypurinol [cytosol] <=> H+ [extracellular] + oxypurinol [extracellular]
   Evidence: PMID 17655371

55. uptake of allopurinol by the hepatocytes (ALLOPtepvb)
   allopurinol [extracellular] <=> allopurinol [cytosol]
   Genes: SLC22A7
   Evidence: PMID 17655371

56. uptake of allopurinol by the enterocytes (ALLOP1tu)
   Na+ [extracellular] + allopurinol [extracellular] => Na+ [cytosol] + allopurinol [cytosol]
   Genes: SLC28A3 or LOC102996922 or SLC28A2
   Evidence: PMID 14625347, 17722647

57. efflux of AM1Ac-cyclosporine into hepatic vein (AM1ACCStev)
   AM1Ac (cyclosporine) [cytosol] <=> AM1Ac (cyclosporine) [extracellular]
   Evidence: PMID 1788988, 8361996, 8595701, 3276417

58. efflux of AM1c-glucuronide into bile (AM1CGLCteb)
   ATP [cytosol] + H2O [cytosol] + AM1c-glucuronide (cyclosporine) [cytosol] => ADP [cytosol] + H+ [cytosol] + Pi [cytosol] + AM1c-glucuronide (cyclosporine) [extracellular]
   Evidence: PMID 8361996, 8595701, 3276417, 1788988

59. spontaneous conversion of atorvastatin ether glucuronide (G1) to atorvastatin-acid (ATVACIDhr)
   2 H2O + atorvastatin-ether-glucuronide -G1 => 2 glucuronate + atorvastatin-acid  (endoplasmic reticulum)
   Evidence: PMID 17470524

60. oxidation of atorvastatin acid to 2-hydroxy-atorvastatin-acid in hepatocytes (2HATVACIDOXDhc), EC 1.14.13.-, 1.14.14.1
   H+ + NADPH + O2 + atorvastatin-acid => H2O + NADP+ + 2-hydroxy-atorvastatin-acid / ortho-hydroxy-atorvastatin acid  (endoplasmic reticulum)
   Genes: ENSPCTG00005016621
   Evidence: PMID 14531725, 9804052, 12036392, 15998357, 16388406, 18720283

61. 2HATVACIDitr
   2-hydroxy-atorvastatin-acid / ortho-hydroxy-atorvastatin acid [endoplasmic reticulum] <=> 2-hydroxy-atorvastatin-acid / ortho-hydroxy-atorvastatin acid [cytosol]

62. conversion of 2-hydroxy-atorvastatin-acid to its lactone form in hepatocytes (2HATVLAChc)
   ATP + 2-hydroxy-atorvastatin-acid / ortho-hydroxy-atorvastatin acid => AMP + PPi + 2-hydroxy-atorvastatin-lactone / ortho-hydroxy-atorvastatin lactone  (cytosol)
   Evidence: PMID 11038166, 14531725, 11950779

63. conversion of 2-hydroxy-atorvastatin-lactone to its acid form in hepatocytes (2HATVACIDhc), EC 3.1.1.2
   H2O + 2-hydroxy-atorvastatin-lactone / ortho-hydroxy-atorvastatin lactone => H+ + 2-hydroxy-atorvastatin-acid / ortho-hydroxy-atorvastatin acid  (cytosol)
   Genes: PON3
   Evidence: PMID 11038166, 14531725, 11950779

64. efflux of 2-hydroxy-atorvastatin-acid into bile (2HATVACIDteb)
   ATP [cytosol] + H2O [cytosol] + 2-hydroxy-atorvastatin-acid / ortho-hydroxy-atorvastatin acid [cytosol] => ADP [cytosol] + H+ [cytosol] + Pi [cytosol] + 2-hydroxy-atorvastatin-acid / ortho-hydroxy-atorvastatin acid [extracellular]
   Genes: ABCB1 or ABCC2
   Evidence: PMID 17470524, 16258024

65. efflux of 2-hydroxy-atorvastatin-acid into portal blood (2HATVACIDtep)
   2-hydroxy-atorvastatin-acid / ortho-hydroxy-atorvastatin acid [cytosol] <=> 2-hydroxy-atorvastatin-acid / ortho-hydroxy-atorvastatin acid [extracellular]
   Evidence: PMID 14531725, 9804052, 12036392, 18720283

66. uptake of 2-hydroxy-atorvastatin-acid into hepatocytes (2HATVACIDthc)
   HCO3- [cytosol] + 2-hydroxy-atorvastatin-acid / ortho-hydroxy-atorvastatin acid [extracellular] <=> HCO3- [extracellular] + 2-hydroxy-atorvastatin-acid / ortho-hydroxy-atorvastatin acid [cytosol]
   Genes: SLCO2B1 or LOC102988795
   Evidence: PMID 21942630

67. uptake of 2-hydroxy-atorvastatin-lactone into hepatocytes (2HATVLACthc)
   HCO3- [cytosol] + 2-hydroxy-atorvastatin-lactone / ortho-hydroxy-atorvastatin lactone [extracellular] <=> HCO3- [extracellular] + 2-hydroxy-atorvastatin-lactone / ortho-hydroxy-atorvastatin lactone [cytosol]
   Genes: SLCO2B1 or LOC102988795
   Evidence: PMID 21942630

68. efflux of 2-hydroxy-atorvastatin-lactone into bile (2HATVLACteb)
   ATP [cytosol] + H2O [cytosol] + 2-hydroxy-atorvastatin-lactone / ortho-hydroxy-atorvastatin lactone [cytosol] => ADP [cytosol] + H+ [cytosol] + Pi [cytosol] + 2-hydroxy-atorvastatin-lactone / ortho-hydroxy-atorvastatin lactone [extracellular]
   Genes: ABCB1 or ABCC2
   Evidence: PMID 17470524, 16258024

69. efflux of 2-hydroxy-atorvastatin-lactone into portal blood (2HATVLACtep)
   2-hydroxy-atorvastatin-lactone / ortho-hydroxy-atorvastatin lactone [cytosol] <=> 2-hydroxy-atorvastatin-lactone / ortho-hydroxy-atorvastatin lactone [extracellular]
   Evidence: PMID 14531725, 9804052, 12036392, 18720283

70. uptake of 3-alpha-5-beta-dihydroxy pravastatin by hepatocytes (35DHPVSthc)
   HCO3- [cytosol] + 3'-alpha,5'beta-dihydroxy-pravastatin / 3'-alpha5'beta6'beta-trihydroxy pravastatin [extracellular] <=> HCO3- [extracellular] + 3'-alpha,5'beta-dihydroxy-pravastatin / 3'-alpha5'beta6'beta-trihydroxy pravastatin [cytosol]
   Genes: SLCO2B1 or LOC102988795
   Evidence: PMID 17177112

71. 3-alpha-5-beta-dihydroxy pravastatin exit into portal blood (35DHPVStep)
   3'-alpha,5'beta-dihydroxy-pravastatin / 3'-alpha5'beta6'beta-trihydroxy pravastatin [cytosol] <=> 3'-alpha,5'beta-dihydroxy-pravastatin / 3'-alpha5'beta6'beta-trihydroxy pravastatin [extracellular]
   Evidence: PMID 11192473

72. 35DHPVSitr
   3'-alpha,5'beta-dihydroxy-pravastatin / 3'-alpha5'beta6'beta-trihydroxy pravastatin [endoplasmic reticulum] <=> 3'-alpha,5'beta-dihydroxy-pravastatin / 3'-alpha5'beta6'beta-trihydroxy pravastatin [cytosol]

73. uptake of 3-hydroxy pravastatin by hepatocytes (3HPVSthc)
   HCO3- [cytosol] + 3'-S-hydroxy-pravastatin [extracellular] <=> HCO3- [extracellular] + 3'-S-hydroxy-pravastatin [cytosol]
   Genes: SLCO2B1 or LOC102988795
   Evidence: PMID 17177112

74. efflux of 3-S-hydroxy-pravastatin into bile (3HPVSteb)
   ATP [cytosol] + H2O [cytosol] + 3'-S-hydroxy-pravastatin [cytosol] => ADP [cytosol] + H+ [cytosol] + Pi [cytosol] + 3'-S-hydroxy-pravastatin [extracellular]
   Genes: ABCG2 or ABCB11 or ABCC2
   Evidence: PMID 16714062, 17177112

75. 3-hydroxy pravastatin exit into portal blood (3HPVStep)
   3'-S-hydroxy-pravastatin [cytosol] <=> 3'-S-hydroxy-pravastatin [extracellular]
   Evidence: PMID 11192473

76. 3HPVSitr
   3'-S-hydroxy-pravastatin [endoplasmic reticulum] <=> 3'-S-hydroxy-pravastatin [cytosol]

77. 3HPVSCOAhc
   ATP + CoA + 3'-S-hydroxy-pravastatin => AMP + PPi + 3'-S-hydroxy-pravastatin-CoA  (cytosol)

78. 3HPVSCOAitm
   3'-S-hydroxy-pravastatin-CoA [mitochondria] <=> 3'-S-hydroxy-pravastatin-CoA [cytosol]

79. 3HPVSCOAitx
   3'-S-hydroxy-pravastatin-CoA [cytosol] <=> 3'-S-hydroxy-pravastatin-CoA [peroxisome]

80. beta oxidation of 3-S-hydroxy-pravastatin-CoA to tetranor-CoA in hepatocytes, peroxisomes (3HPVSTETCOAhcx), EC 1.3.3.6, 4.2.1.17, 1.1.1.35, 2.3.1.16
   2 CoA + 2 H2O + 2 NAD+ + O2 + 3'-S-hydroxy-pravastatin-CoA => 2 acetyl-CoA + 2 H+ + 2 H2O2 + 2 NADH + 3'-S-hydroxy-pravastatin-tetranor-CoA  (peroxisome)
   Genes: HSD17B4 or LOC102974484 or ACOX1 or EHHADH
   Evidence: PMID 1680649

81. uptake of 3-alpha-iso-pravastatin by hepatocytes (3ISPVSthc)
   HCO3- [cytosol] + 3-alpha-iso-pravastatin [extracellular] <=> HCO3- [extracellular] + 3-alpha-iso-pravastatin [cytosol]
   Genes: SLCO2B1 or LOC102988795
   Evidence: PMID 17177112

82. efflux of 3-alpha-iso-pravastatin into bile (3ISPVSteb)
   ATP [cytosol] + H2O [cytosol] + 3-alpha-iso-pravastatin [cytosol] => ADP [cytosol] + H+ [cytosol] + Pi [cytosol] + 3-alpha-iso-pravastatin [extracellular]
   Genes: ABCG2 or ABCB11 or ABCC2
   Evidence: PMID 16714062, 17177112

83. 3-alpha-iso-pravastatin exit into portal blood (3ISPVStep)
   3-alpha-iso-pravastatin [cytosol] <=> 3-alpha-iso-pravastatin [extracellular]
   Evidence: PMID 11192473

84. 3ISPVSitr
   3-alpha-iso-pravastatin [endoplasmic reticulum] <=> 3-alpha-iso-pravastatin [cytosol]

85. uptake of 4-hydroxy-atorvastatin-acid into hepatocytes (4HATVACIDthc)
   HCO3- [cytosol] + 4-hydroxy-atorvastatin-acid / para-hydroxy-atorvastatin acid [extracellular] <=> HCO3- [extracellular] + 4-hydroxy-atorvastatin-acid / para-hydroxy-atorvastatin acid [cytosol]
   Genes: SLCO2B1 or LOC102988795
   Evidence: PMID 21942630

86. efflux of 4-hydroxy-atorvastatin-acid into bile (4HATVACIDteb)
   ATP [cytosol] + H2O [cytosol] + 4-hydroxy-atorvastatin-acid / para-hydroxy-atorvastatin acid [cytosol] => ADP [cytosol] + H+ [cytosol] + Pi [cytosol] + 4-hydroxy-atorvastatin-acid / para-hydroxy-atorvastatin acid [extracellular]
   Genes: ABCB1 or ABCC2
   Evidence: PMID 17470524, 16258024

87. efflux of 4-hydroxy-atorvastatin-acid into portal blood (4HATVACIDtep)
   4-hydroxy-atorvastatin-acid / para-hydroxy-atorvastatin acid [cytosol] <=> 4-hydroxy-atorvastatin-acid / para-hydroxy-atorvastatin acid [extracellular]
   Evidence: PMID 14531725, 9804052, 12036392, 18720283

88. conversion of 4-hydroxy-atorvastatin-lactone to its acid form in hepatocytes (4HATVLAChc)
   ATP + 4-hydroxy-atorvastatin-acid / para-hydroxy-atorvastatin acid => AMP + PPi + 4-hydroxy-atorvastatin-lactone / para-hydroxy-atorvastatin lactone  (cytosol)
   Evidence: PMID 11038166, 14531725, 11950779

89. conversion of 4-hydroxy-atorvastatin-lactone to its acid form in hepatocytes (4HATVACIDhc), EC 3.1.1.2
   H2O + 4-hydroxy-atorvastatin-lactone / para-hydroxy-atorvastatin lactone => H+ + 4-hydroxy-atorvastatin-acid / para-hydroxy-atorvastatin acid  (cytosol)
   Genes: PON3
   Evidence: PMID 11038166, 14531725, 11950779

90. 4HATVACIDitr
   4-hydroxy-atorvastatin-acid / para-hydroxy-atorvastatin acid [endoplasmic reticulum] <=> 4-hydroxy-atorvastatin-acid / para-hydroxy-atorvastatin acid [cytosol]

91. efflux of 4-hydroxy-atorvastatin-lactone into bile (4HATVLACteb)
   ATP [cytosol] + H2O [cytosol] + 4-hydroxy-atorvastatin-lactone / para-hydroxy-atorvastatin lactone [cytosol] => ADP [cytosol] + H+ [cytosol] + Pi [cytosol] + 4-hydroxy-atorvastatin-lactone / para-hydroxy-atorvastatin lactone [extracellular]
   Genes: ABCB1 or ABCC2
   Evidence: PMID 17470524, 16258024

92. efflux of 4-hydroxy-atorvastatin-lactone into portal blood (4HATVLACtep)
   4-hydroxy-atorvastatin-lactone / para-hydroxy-atorvastatin lactone [cytosol] <=> 4-hydroxy-atorvastatin-lactone / para-hydroxy-atorvastatin lactone [extracellular]
   Evidence: PMID 14531725, 9804052, 12036392, 18720283

93. uptake of 4-hydroxy-atorvastatin-lactone into hepatocytes (4HATVLACthc)
   HCO3- [cytosol] + 4-hydroxy-atorvastatin-lactone / para-hydroxy-atorvastatin lactone [extracellular] <=> HCO3- [extracellular] + 4-hydroxy-atorvastatin-lactone / para-hydroxy-atorvastatin lactone [cytosol]
   Genes: SLCO2B1 or LOC102988795
   Evidence: PMID 21942630

94. 4HATVLACitr
   4-hydroxy-atorvastatin-lactone / para-hydroxy-atorvastatin lactone [endoplasmic reticulum] <=> 4-hydroxy-atorvastatin-lactone / para-hydroxy-atorvastatin lactone [cytosol]

95. uptake of 6-epi-pravastatin by hepatocytes (6EPVSthc)
   HCO3- [cytosol] + 6-epipravastatin [extracellular] <=> HCO3- [extracellular] + 6-epipravastatin [cytosol]
   Genes: SLCO2B1 or LOC102988795
   Evidence: PMID 17177112

96. efflux of 6-epipravastatin into bile (6EPSteb)
   ATP [cytosol] + H2O [cytosol] + 6-epipravastatin [cytosol] => ADP [cytosol] + H+ [cytosol] + Pi [cytosol] + 6-epipravastatin [extracellular]
   Genes: ABCG2 or ABCB11 or ABCC2
   Evidence: PMID 16714062, 17177112

97. 6-epi-pravastatin exit into portal blood (6EPVStep)
   6-epipravastatin [cytosol] <=> 6-epipravastatin [extracellular]
   Evidence: PMID 11192473

98. uptake of atorvastatin by enterocytes (ATVACIDOATPtu)
   HCO3- [cytosol] + atorvastatin-acid [extracellular] <=> HCO3- [extracellular] + atorvastatin-acid [cytosol]
   Genes: SLCO2B1
   Evidence: PMID 21710988

99. uptake of atorvastatin by enterocytes by MCT1 (ATVACIDMCTtu)
   H+ [extracellular] + atorvastatin-acid [extracellular] <=> H+ [cytosol] + atorvastatin-acid [cytosol]
   Genes: ENSPCTG00005001963
   Evidence: PMID 10751037, 14695265, 9639576

100. passive diffusion of atorvastatin into enterocytes (ATVACIDtdu)
   atorvastatin-acid [extracellular] <=> atorvastatin-acid [cytosol]
   Evidence: PMID 21710988, 14531725

101. efflux of atorvastatin acid by P-gp from the enterocytes into lumen (ATVACIDtu), EC 3.6.3.44
   ATP [cytosol] + H2O [cytosol] + atorvastatin-acid [cytosol] => ADP [cytosol] + H+ [cytosol] + Pi [cytosol] + atorvastatin-acid [extracellular]
   Genes: ABCB1
   Evidence: PMID 10751037, 15616150

102. lactonization of atorvastatin in hepatocytes (ATVLAChc)
   ATP + atorvastatin-acid => AMP + PPi + atorvastatin-lactone  (cytosol)
   Evidence: PMID 11038166, 14531725, 11950779

103. conversion of lactone to acid form of atorvastatin in hepatocytes (ATVACIDhc), EC 3.1.1.2
   H2O + atorvastatin-lactone => H+ + atorvastatin-acid  (cytosol)
   Genes: PON3
   Evidence: PMID 11038166, 14531725, 11950779

104. ATVACIDitr
   atorvastatin-acid [cytosol] <=> atorvastatin-acid [endoplasmic reticulum]

105. oxidation of atorvastatin acid to 4-hydroxy-atorvastatin-acid in hepatocytes (4HATVACIDOXDhc), EC 1.14.13.-, 1.14.14.1
   H+ + NADPH + O2 + atorvastatin-acid => H2O + NADP+ + 4-hydroxy-atorvastatin-acid / para-hydroxy-atorvastatin acid  (endoplasmic reticulum)
   Genes: ENSPCTG00005016621
   Evidence: PMID 14531725, 9804052, 12036392, 15998357, 16388406, 18720283

106. glucuronidation of atorvastatin to atorvastatin acyl glucuronide (G2) in hepatocytes (ATVACYLGLUChc), EC 2.4.1.17
   UDP-glucuronate + atorvastatin-acid => UDP + atorvastatin-acyl-glucuronide / G2  (endoplasmic reticulum)
   Genes: UGT1A1
   Evidence: PMID 17470524

107. spontaneous conversion of glucuronide (G2) to lactone form of atorvastatin (ATVLACh2r)
   atorvastatin-acyl-glucuronide / G2 => glucuronate + atorvastatin-lactone  (endoplasmic reticulum)
   Evidence: PMID 17470524

108. oxidation of atorvastatin lactone to 2-hydroxy-atorvastatin-lactone in hepatocytes (2HATVLACOXDhc), EC 1.14.13.-, 1.14.14.1
   H+ + NADPH + O2 + atorvastatin-lactone => H2O + NADP+ + 2-hydroxy-atorvastatin-lactone / ortho-hydroxy-atorvastatin lactone  (endoplasmic reticulum)
   Genes: ENSPCTG00005016621
   Evidence: PMID 14531725, 9804052, 12036392, 15998357, 16388406, 18720283

109. oxidation of atorvastatin lactone to 4-hydroxy-atorvastatin-lactone in hepatocytes (4HATVLACOXDhc), EC 1.14.13.-, 1.14.14.1
   H+ + NADPH + O2 + atorvastatin-lactone => H2O + NADP+ + 4-hydroxy-atorvastatin-lactone / para-hydroxy-atorvastatin lactone  (endoplasmic reticulum)
   Genes: ENSPCTG00005016621
   Evidence: PMID 14531725, 9804052, 12036392, 15998357, 16388406, 18720283

110. glucuronidation of atorvastatin lactone to atorvastain lactone ether glucuronide (G3) in hepatocytes (ATVLACGLCURhc), EC 2.4.1.17
   UDP-glucuronate + atorvastatin-lactone => H+ + UDP + atorvastatin-lactone-ether-glucuronide / G3  (endoplasmic reticulum)
   Genes: UGT1A1
   Evidence: PMID 17470524

111. spontaneous conversion of atorvastain lactone ether glucuronide (G3) to atorvastatin-lactone in hepatocytes (ATVLAChr)
   H2O + atorvastatin-lactone-ether-glucuronide / G3 => glucuronate + atorvastatin-lactone  (endoplasmic reticulum)
   Evidence: PMID 17470524

112. ATVLACitr
   atorvastatin-lactone [cytosol] <=> atorvastatin-lactone [endoplasmic reticulum]

113. uptake of atorvastatin-lactone into hepatocytes (ATVLACThc)
   HCO3- [cytosol] + atorvastatin-lactone [extracellular] <=> HCO3- [extracellular] + atorvastatin-lactone [cytosol]
   Genes: SLCO2B1 or LOC102988795
   Evidence: PMID 21942630

114. passive diffusion of atorvastatin lactone into hepatocytes (ATVLACtdhc)
   atorvastatin-lactone [extracellular] <=> atorvastatin-lactone [cytosol]
   Evidence: PMID 21710988, 14531725

115. efflux of atorvastatin lactone by P-gp from the enterocytes into lumen (ATVLACtu), EC 3.6.3.44
   ATP [cytosol] + H2O [cytosol] + atorvastatin-lactone [cytosol] => ADP [cytosol] + H+ [cytosol] + Pi [cytosol] + atorvastatin-lactone [extracellular]
   Genes: ABCB1
   Evidence: PMID 15616150

116. cerivastatin uptake by hepatocytes (CRVSthc)
   HCO3- [cytosol] + cerivastatin [extracellular] <=> HCO3- [extracellular] + cerivastatin [cytosol]
   Genes: LOC102988795
   Evidence: PMID 20516252

117. efflux of cerivastatin by P-gp or BCRP from the enterocytes into lumen (CRVSATPtu), EC 3.6.3.44
   ATP [cytosol] + H2O [cytosol] + cerivastatin [cytosol] => ADP [cytosol] + H+ [cytosol] + Pi [cytosol] + cerivastatin [extracellular]
   Genes: ABCG2 or ABCB1
   Evidence: PMID 20103563

118. cerivastatin uptake by hepatocytes by active transport (CRVSATPthc)
   ATP [cytosol] + H2O [cytosol] + cerivastatin [extracellular] => ADP [cytosol] + H+ [cytosol] + Pi [cytosol] + cerivastatin [cytosol]
   Evidence: PMID 10976657

119. cerivastatin uptake by enterocytes (CRVStu)
   cerivastatin [extracellular] <=> cerivastatin [cytosol]
   Evidence: PMID 10976657

120. CRVSitr
   cerivastatin [cytosol] <=> cerivastatin [endoplasmic reticulum]

121. demethylation of cerivastatin to M1 in hepatocytes (CRVSM1hc), EC 1.14.14.1, 1.14.13.-
   2 H+ + NADPH + O2 + SAH + cerivastatin => H2O2 + NADP+ + SAM + cerivastatin-M1  (endoplasmic reticulum)
   Genes: ENSPCTG00005016621
   Evidence: PMID 12433802, 9172950, 10976657, 20739906, 9804052, 11129127

122. hydroxylation of cerivastatin-M1 to M24 in hepatocytes (CRVS1M24hc), EC 1.14.14.1, 1.14.13.-
   H+ + NADPH + O2 + cerivastatin-M1 => H2O + NADP+ + cerivastatin-M24  (endoplasmic reticulum)
   Genes: ENSPCTG00005016621
   Evidence: PMID 10976657, 12433802, 9172950, 20739906, 9804052, 11129127